# lif
Organism: Xenopus tropicalis

Receptors in cell-cell communication lists:
- il6st: listed by ConnectomeDB2025; inferred from the human pair; PMID 16051226, 9568895
- lifr: listed by ConnectomeDB2025; inferred from the human pair; PMID 12601009, 16051226
- lrp1: listed by ConnectomeDB2025; inferred from the human pair; PMID 36028175